Urea cycle in Clathrospora elynae

Class: Nitrogen metabolism. Proteins placed by automatic annotation (unreviewed entries).

Sub-pathway: L-ornithine and urea from L-arginine
Step 1 of 1: arginase (EC 3.5.3.1). Genes: EJ02DRAFT_356678 (A0A6A5SAA2)
  L-arginine + H2O = urea + L-ornithine [RHEA:20569]
